PpGpp biosynthesis in Pseudoalteromonas tunicata D2

Class: Purine metabolism. Proteins placed by automatic annotation (unreviewed entries).

Sub-pathway: ppGpp from GDP
Step 1 of 1: guanosine-3',5'-bis(diphosphate) 3'-diphosphatase (EC 3.1.7.2). Genes: PTD2_16987 (A4CEY0)
  guanosine 3',5'-bis(diphosphate) + H2O = GDP + diphosphate + H(+) [RHEA:14253]

Sub-pathway: ppGpp from GTP
Step 2 of 2: guanosine-5'-triphosphate,3'-diphosphate diphosphatase (EC 3.6.1.40). Genes: gppA (PTD2_09339, A4CFA1)
  guanosine 3'-diphosphate 5'-triphosphate + H2O = guanosine 3',5'-bis(diphosphate) + phosphate + H(+) [RHEA:13073]
